Organism: Zoysia japonica ssp. nagirizaki
Source: MapMan bin assignment (PLAZA 5.0)

Genes assigned to this bin (2):
- Zjn_sc00023.1.g02230.1.am.mkhc
- Zjn_sc00030.1.g01320.1.am.mkhc

MapMan bin: Solute transport > primary active transport > V-type ATPase complex > peripheral V1 subcomplex > subunit G
Identifier: 24.1.1.2.7
Parent bin: Solute transport > primary active transport > V-type ATPase complex > peripheral V1 subcomplex
